EMBL GEMs Enterococcus malodoratus ATCC 43197: NAD Metabolism
Organism: Enterococcus malodoratus ATCC 43197
4 reactions and 3 genes.
The model file names no subsystems; reactions are grouped by the subsystem or pathway that their identifiers have in BiGG, VMH, KEGG or MetaCyc, so a group may be only a fragment of its pathway.

- H2O + NMN → Phosphate + N Ribosylnicotinamide C11H15N2O5 in the cytosol. Nicotinamide ribonucleotide phosphohydrolase (EC 3.1.3.5), encoded by WP_010743197.1.
- Phosphate + N Ribosylnicotinamide C11H15N2O5 ⇌ H+ + Nicotinamide + Alpha-D-Ribose 1-phosphate in the cytosol. Purine nucleoside phosphorylase (EC 2.4.2.1), encoded by deoD or WP_010741202.1.
- H+ + Nicotinate + Alpha-D-Ribose 1-phosphate → Phosphate + Nicotinate D-ribonucleoside in the cytosol. Nucleotide phosphatase (EC 2.4.2.1), no gene assigned.
- ATP + Nicotinate D-ribonucleoside → ADP + H+ + Nicotinate D-ribonucleotide in the cytosol. Nicotinate D-ribonucleotide synthase (ATP) (EC 2.7.1.173), encoded by WP_010743197.1.